One subsystem of AGORA2 Eggerthella lenta AB8n2, a genome-scale metabolic model of Eggerthella lenta AB8n2, version 2.01: 9 reactions and 22 genes.

1. 4-amino-5-hydroxymethyl-2-methylpyrimidine synthetase
   5-amino-1-(5-phospho-D-ribosyl)imidazole + Water → 4-Amino-5-hydroxymethyl-2-methylpyrimidine + glycolaldehyde + 0.5 O2 + hydrogenphosphate  (cytosol)
   Genes: Eggerthella_lenta_AB8n2.CDS.798_CDS or Eggerthella_lenta_AB8n2.CDS.798

2. hydroxymethylpyrimidine kinase (ATP), EC 2.7.1.49
   4-Amino-5-hydroxymethyl-2-methylpyrimidine + ATP → 4-Amino-2-methyl-5-phosphomethylpyrimidine + ADP + proton  (cytosol)
   Genes: Eggerthella_lenta_AB8n2.CDS.795_CDS or Eggerthella_lenta_AB8n2.CDS.795

3. phosphomethylpyrimidine kinase, EC 2.7.4.7
   4-Amino-2-methyl-5-phosphomethylpyrimidine + ATP → 2-Methyl-4-amino-5-hydroxymethylpyrimidine diphosphate + ADP  (cytosol)
   Genes: Eggerthella_lenta_AB8n2.CDS.795 or Eggerthella_lenta_AB8n2.CDS.795_CDS

4. thiamine-phosphate diphosphorylase, EC 2.5.1.3
   2-Methyl-4-amino-5-hydroxymethylpyrimidine diphosphate + 4-Methyl-5-(2-phosphoethyl)-thiazole + proton → Diphosphate + Thiamin monophosphate  (cytosol)
   Genes: Eggerthella_lenta_AB8n2.CDS.796 or Eggerthella_lenta_AB8n2.CDS.796_CDS

5. 4-amino-2-methyl-5-phosphomethylpyrimidine synthetase
   5-amino-1-(5-phospho-D-ribosyl)imidazole + Water + Nicotinamide adenine dinucleotide → 4-Amino-2-methyl-5-phosphomethylpyrimidine + 2 Formate + 3 proton + Nicotinamide adenine dinucleotide - reduced  (cytosol)

6. thiazole phosphate synthesis
   ATP + L-cysteine + 1-deoxy-D-xylulose 5-phosphate + L-tyrosine → 4-Hydroxy-benzyl alcohol + 4-Methyl-5-(2-phosphoethyl)-thiazole + L-alanine + AMP + Carbon dioxide + Water + proton + Diphosphate  (cytosol)
   Genes: unknown gene and (Eggerthella_lenta_AB8n2.CDS.2078 or Eggerthella_lenta_AB8n2.CDS.2078_CDS) and (Eggerthella_lenta_AB8n2.CDS.2076 or Eggerthella_lenta_AB8n2.CDS.2076_CDS) and (Eggerthella_lenta_AB8n2.CDS.189 or Eggerthella_lenta_AB8n2.CDS.2139_CDS or Eggerthella_lenta_AB8n2.CDS.189_CDS or Eggerthella_lenta_AB8n2.CDS.2139) and unknown gene and (Eggerthella_lenta_AB8n2.CDS.2077 or Eggerthella_lenta_AB8n2.CDS.2077_CDS)

7. Thiamin Pyrophosphokinase (Ec 2.7.6.2)
   ATP + Thiamin → AMP + proton + Thiamine diphosphate  (cytosol)
   Genes: Eggerthella_lenta_AB8n2.CDS.799_CDS or Eggerthella_lenta_AB8n2.CDS.799

8. thiaminase, EC 3.5.99.2
   Water + Thiamin → 4-Amino-5-hydroxymethyl-2-methylpyrimidine + 4-Methyl-5-(2-hydroxyethyl)-thiazole + proton  (cytosol)
   Genes: Eggerthella_lenta_AB8n2.CDS.893 or Eggerthella_lenta_AB8n2.CDS.893_CDS

9. hydroxyethylthiazole kinase, EC 2.7.1.50
   4-Methyl-5-(2-hydroxyethyl)-thiazole + ATP → 4-Methyl-5-(2-phosphoethyl)-thiazole + ADP + proton  (cytosol)
   Genes: Eggerthella_lenta_AB8n2.CDS.797 or Eggerthella_lenta_AB8n2.CDS.797_CDS

Genes: Eggerthella_lenta_AB8n2.CDS.798_CDS, Eggerthella_lenta_AB8n2.CDS.798, Eggerthella_lenta_AB8n2.CDS.797, Eggerthella_lenta_AB8n2.CDS.797_CDS, Eggerthella_lenta_AB8n2.CDS.795_CDS, Eggerthella_lenta_AB8n2.CDS.795, Eggerthella_lenta_AB8n2.CDS.2078, Eggerthella_lenta_AB8n2.CDS.2078_CDS, Eggerthella_lenta_AB8n2.CDS.2076, Eggerthella_lenta_AB8n2.CDS.2076_CDS, Eggerthella_lenta_AB8n2.CDS.189, Eggerthella_lenta_AB8n2.CDS.2139_CDS, Eggerthella_lenta_AB8n2.CDS.189_CDS, Eggerthella_lenta_AB8n2.CDS.2139, Eggerthella_lenta_AB8n2.CDS.2077, Eggerthella_lenta_AB8n2.CDS.2077_CDS, Eggerthella_lenta_AB8n2.CDS.799_CDS, Eggerthella_lenta_AB8n2.CDS.799, Eggerthella_lenta_AB8n2.CDS.893, Eggerthella_lenta_AB8n2.CDS.893_CDS, Eggerthella_lenta_AB8n2.CDS.796, Eggerthella_lenta_AB8n2.CDS.796_CDS

Subsystem: Thiamine metabolism